One subsystem of AGORA2 Bacteroides fragilis ERR2230137, a genome-scale metabolic model of Bacteroides fragilis ERR2230137, version 2.01: 7 reactions and 5 genes.

reaction | equation | compartment | EC | gene rule | PMID
arabinotriose arabinosidase, periplasmatic | Arabinotriose + 2 H2O => 3 L-arabinose | periplasm | - | - | -
Arabinoxylan degradation, gut microbiota specific, periplasmatic | Arabinoxylan + 53 H2O => 18 L-arabinose + 3 D-Galactose + 3 D-glucose + 30 aldehydo-D-xylose | periplasm | - | - | -
a-galactosidase (melibiose) | H2O + Melibiose => D-Galactose + D-glucose | cytosol | 3.2.1.22 | ERR2230137.contigs.RAST.CDS.4768 or ERR2230137.contigs.RAST.CDS.2814 or ERR2230137.contigs.RAST.CDS.2199 or ERR2230137.contigs.RAST.CDS.4233 or ERR2230137.contigs.RAST.CDS.4761 | -
a-galactosidase (stachyose) | H2O + Stachyose <=> D-Galactose + Raffinose | cytosol | 3.2.1.22 | ERR2230137.contigs.RAST.CDS.2199 or ERR2230137.contigs.RAST.CDS.2814 or ERR2230137.contigs.RAST.CDS.4768 or ERR2230137.contigs.RAST.CDS.4761 or ERR2230137.contigs.RAST.CDS.4233 | -
Raffinose galactohydrolase | H2O + Raffinose => D-Galactose + Sucrose | cytosol | 3.2.1.22 | ERR2230137.contigs.RAST.CDS.2199 or ERR2230137.contigs.RAST.CDS.2814 or ERR2230137.contigs.RAST.CDS.4768 or ERR2230137.contigs.RAST.CDS.4233 or ERR2230137.contigs.RAST.CDS.4761 | -
sucrose hydrolyzing enzyme | H2O + Sucrose => D-Fructose + D-glucose | cytosol | 3.2.1.26 | - | -
Xylotetraose degradation | 4 H2O + Xylooligosaccharide, xylotetraose => 4 aldehydo-D-xylose | cytosol | - | - | -

Subsystem: Plant polysaccharide degradation